Organism: Neospora caninum. Proteins placed by automatic annotation (unreviewed entries).

Member: ribonucleoside-diphosphate reductase (EC 1.17.4.1). Genes: NCLIV_001550 (F0V7H6)
  a 2'-deoxyribonucleoside 5'-diphosphate + [thioredoxin]-disulfide + H2O = a ribonucleoside 5'-diphosphate + [thioredoxin]-dithiol [RHEA:23252]

Pathway: DNA replication (genetic information processing) in Neospora caninum.
